One subsystem of AGORA2 Bacteroides uniformis ERR2230160, a genome-scale metabolic model of Bacteroides uniformis ERR2230160, version 2.01: 16 reactions and 14 genes.

1. aconitase (half-reaction A, Citrate hydro-lyase), EC 4.2.1.3
   Citrate ⇌ cis-Aconitate + H2O  (cytosol)
   Genes: ERR2230160.contigs.RAST.CDS.3468 and unknown gene

2. aconitase (half-reaction B, Isocitrate hydro-lyase), EC 4.2.1.3
   cis-Aconitate + H2O ⇌ Isocitrate  (cytosol)
   Genes: unknown gene and ERR2230160.contigs.RAST.CDS.3468

3. isocitrate dehydrogenase NAD, EC 1.1.1.41
   Isocitrate + NAD+ ⇌ 2-Oxoglutarate + CO2 + NADH  (cytosol)

4. isocitrate dehydrogenase (NADP), EC 1.1.1.42
   Isocitrate + NADP+ ⇌ 2-Oxoglutarate + CO2 + NADPH  (cytosol)

5. 2-oxoglutarate synthase (rev), EC 1.2.7.3
   CO2 + Reduced ferredoxin + Succinyl-CoA ⇌ 2-Oxoglutarate + CoA + Oxidized ferredoxin + H+  (cytosol)
   Genes: (ERR2230160.contigs.RAST.CDS.2966 or ERR2230160.contigs.RAST.CDS.1375) or ERR2230160.contigs.RAST.CDS.2969 or (ERR2230160.contigs.RAST.CDS.1376 or ERR2230160.contigs.RAST.CDS.2968) or ERR2230160.contigs.RAST.CDS.2965

6. Oxaloacetate synthase, reversible, EC 2.3.3.1, 2.3.3.3, 4.1.3.7
   Citrate + CoA + H+ ⇌ Acetyl-CoA + H2O + Oxaloacetate  (cytosol)
   Genes: ERR2230160.contigs.RAST.CDS.3470

7. Malate Dehydrogenase, EC 1.1.1.299, 1.1.1.37
   L-malate + NAD+ ⇌ H+ + NADH + Oxaloacetate  (cytosol)
   Genes: ERR2230160.contigs.RAST.CDS.956 or ERR2230160.contigs.RAST.CDS.1198

8. phosphoenolpyruvate carboxykinase, EC 4.1.1.49
   ATP + Oxaloacetate ⇌ ADP + CO2 + Phosphoenolpyruvate  (cytosol)
   Genes: ERR2230160.contigs.RAST.CDS.1384

9. succinate dehyrdogenase, EC 1.3.99.1
   FADH2 + Ubiquinone-8 ⇌ FAD + Ubiquinol-8  (cytosol)
   Genes: ERR2230160.contigs.RAST.CDS.870 and ERR2230160.contigs.RAST.CDS.869

10. fumarate reductase, EC 1.3.99.1
   Fumarate + Menaquinol 8 → Menaquinone 8 + Succinate  (cytosol)
   Genes: ERR2230160.contigs.RAST.CDS.870 or (ERR2230160.contigs.RAST.CDS.870 and ERR2230160.contigs.RAST.CDS.869)

11. succinate dehydrogenase, EC 1.3.5.2
   FAD + Succinate ⇌ FADH2 + Fumarate  (cytosol)
   Genes: ERR2230160.contigs.RAST.CDS.870 and unknown gene and ERR2230160.contigs.RAST.CDS.869

12. fumarate reductase, EC 1.3.99.1
   2-Demethylmenaquinol 8 + Fumarate → 2-Demethylmenaquinone 8 + Succinate  (cytosol)
   Genes: ERR2230160.contigs.RAST.CDS.870 or (ERR2230160.contigs.RAST.CDS.869 and ERR2230160.contigs.RAST.CDS.870)

13. succinate dehydrogenase (irreversible), EC 1.3.5.2
   Ubiquinone-8 + Succinate → Fumarate + Ubiquinol-8  (cytosol)
   Genes: ERR2230160.contigs.RAST.CDS.870 or (ERR2230160.contigs.RAST.CDS.869 and ERR2230160.contigs.RAST.CDS.870)

14. fumarate reductase, EC 1.3.99.1
   Fumarate + Ubiquinol-8 → Ubiquinone-8 + Succinate  (cytosol)

15. succinyl-CoA synthetase (ADP-forming), EC 6.2.1.5
   ATP + CoA + Succinate ⇌ ADP + phosphate + Succinyl-CoA  (cytosol)

16. Fumarase, EC 4.2.1.2
   Fumarate + H2O ⇌ L-malate  (cytosol)
   Genes: ERR2230160.contigs.RAST.CDS.1496

Genes: ERR2230160.contigs.RAST.CDS.3468, ERR2230160.contigs.RAST.CDS.870, ERR2230160.contigs.RAST.CDS.869, ERR2230160.contigs.RAST.CDS.1496, ERR2230160.contigs.RAST.CDS.956, ERR2230160.contigs.RAST.CDS.1198, ERR2230160.contigs.RAST.CDS.3470, ERR2230160.contigs.RAST.CDS.2966, ERR2230160.contigs.RAST.CDS.1375, ERR2230160.contigs.RAST.CDS.2969, ERR2230160.contigs.RAST.CDS.1376, ERR2230160.contigs.RAST.CDS.2968, ERR2230160.contigs.RAST.CDS.2965, ERR2230160.contigs.RAST.CDS.1384

Subsystem: Citric acid cycle